76258.3 (emmamglass/ProbioticsAndWomensHealth): Pyruvate metabolism
Organism: Vibrio rumoiensis
14 reactions and 22 genes.
The model file names no subsystems; reactions are grouped by the subsystem or pathway that their identifiers have in BiGG, VMH, KEGG or MetaCyc, so a group may be only a fragment of its pathway.
Identifiers like vna:PN96_05480 are KEGG genes, often of other species, which seem to stand in for this genome's matching genes.

- H2O + Acetylphosphate => Phosphate + Acetate + H+ in the cytosol. Acylphosphatase (EC 3.6.1.7), encoded by vna:PN96_05480.
- ATP + Acetate => Acetyl adenylate + PPi in the cytosol. ATP:acetate adenylyltransferase (EC 6.2.1.1), encoded by vsh:BSZ05_07360 or rch:RUM_09930.
- CoA + Acetyl adenylate <=> AMP + Acetyl-CoA + H+ in the cytosol. Acetyl Adenylate:Coa Acetyltransferase (EC 6.2.1.1), encoded by vsh:BSZ05_07360 or rch:RUM_09930.
- CoA + Pyruvate <=> Formate + Acetyl-CoA in the cytosol. Pyruvate Formate Lyase (EC 2.3.1.54), encoded by vex:VEA_003976 or vni:VIBNI_A1095.
- H2O + Acetyl-CoA + Glyoxalate => CoA + H+ + L-Malate in the cytosol. Malate Synthase (EC 2.3.3.9, 4.1.3.2), encoded by ppr:PBPRA2276 or vta:A0513.
- L-Malate + NAD <=> NADH + CO2 + Pyruvate in the cytosol. 'malic' enzyme (EC 1.1.1.38, 1.1.1.39), encoded by vvy:VV2242 or vna:PN96_07295.
- NTP + Pyruvate <=> NDP + Phosphoenolpyruvate + H+ in the cytosol. NTP:pyruvate O2-phosphotransferase (EC 2.7.1.40), encoded by vfi:VF_2258 or awd:AWOD_II_0550.
- H2O + CO2 + Phosphoenolpyruvate <=> Oxaloacetate + Phosphate + H+ in the cytosol. Phosphoenolpyruvate Carboxylase (EC 4.1.1.31), encoded by vta:A2848.
- NADP + L-Malate <=> NADPH + CO2 + Pyruvate in the cytosol. Malate Dehydrogenase (Oxaloacetate Decarboxylating) (Nadp+) (EC 1.1.1.40), encoded by vau:VANGNB10_cI2430.
- H2O + ATP + Pyruvate => Phosphate + AMP + Phosphoenolpyruvate + 3 H+ in the cytosol. ATP:pyruvate, water phosphotransferase (EC 2.7.9.2), encoded by ppr:PBPRA1751 or vsp:VS_1407.
- NAD + D-Lactate <=> NADH + Pyruvate + H+ in the cytosol. D-Lactate Dehydrogenase (EC 1.1.1.28), encoded by vfi:VF_1055.
- (R)-S-Lactoylglutathione + H2O <=> GSH + H+ + D-Lactate in the cytosol. Glyoxalase Ii (EC 3.1.2.6), encoded by vni:VIBNI_A2480 or vsh:BSZ05_00255.
- (R)-S-Lactoylglutathione <=> 2-Oxopropanal + GSH in the cytosol. (R)-S-Lactoylglutathione methylglyoxal-lyase (isomerizing) (EC 4.4.1.5), encoded by mey:TM49_03960 or vsp:VS_0970 or gsa:FOC50_00230.
- D-Lactaldehyde + NAD <=> NADH + H+ + 2-Oxopropanal in the cytosol. D-Lactaldehyde Dehydrogenase (EC 1.1.1.21, 1.1.1.78, 1.1.1.79), encoded by grc:GI584_06590.